Starch and sucrose metabolism in Lactobacillus pentosus KCA1
Subsystem of AGORA2 Lactobacillus pentosus KCA1, a genome-scale metabolic model of Lactobacillus pentosus KCA1, version 2.01. It holds 20 reactions and 15 genes.
Reactions are grouped by the subsystem they have in other AGORA2 strains.

1. 1,4-beta-D-Glucan glucohydrolase (BGLA), EC 3.2.1.21
   cellobiose + H2O -> 2 D-glucose  (cytoplasm)
   Genes: g.24585.CDS.2268 or g.24585.CDS.2965
   MetaNetX MNXR6106

2. beta-glucosidase (methyl-alpha-D-glucoside) (MADGBG), EC 3.2.1.21
   H2O + alpha-Methyl-D-glucoside <-> D-glucose + methanol  (cytoplasm)
   Genes: g.24585.CDS.2268 or g.24585.CDS.2965
   MetaNetX MNXR94312

3. beta-glucosidase (MBDGBG), EC 3.2.1.21
   H2O + beta-Methylglucoside <-> D-glucose + methanol  (cytoplasm)
   Genes: g.24585.CDS.2268 or g.24585.CDS.2965
   MetaNetX MNXR94313

4. Maltose phosphorylase (MLTP4), EC 2.4.1.8
   Maltose + phosphate <-> beta D-Glucose 1-phosphate + D-glucose  (cytoplasm)
   Genes: (g.24585.CDS.3004 or g.24585.CDS.1380 or g.24585.CDS.1544) and (g.24585.CDS.3004 or g.24585.CDS.1544 or g.24585.CDS.1380)
   MetaNetX MNXR93724

5. alpha,alpha-Trehalose:orthophosphate beta-D-glucosyltransferase (TREGLUDR2), EC 2.4.1.64
   phosphate + Trehalose <-> beta D-Glucose 1-phosphate + D-glucose  (cytoplasm)
   Genes: (g.24585.CDS.1544 or g.24585.CDS.1380 or g.24585.CDS.3004) and (g.24585.CDS.1544 or g.24585.CDS.1380 or g.24585.CDS.3004)
   MetaNetX MNXR93767

6. Maltodextrin glucosidase (dextrin) (DEXTRINASE), EC 3.2.1.20
   Dextrin + 5 H2O -> 6 D-glucose  (cytoplasm)
   Genes: g.24585.CDS.1525 or g.24585.CDS.3049
   MetaNetX MNXR94314

7. beta-fructofuranosidase (FFSD), EC 3.2.1.26
   H2O + Sucrose 6-phosphate -> D-Fructose + D-Glucose 6-phosphate  (cytoplasm)
   Genes: g.24585.CDS.1333
   MetaNetX MNXR82862

8. trehalose 6-phosphate:phosphate b-D-glucosyltransferase (TRE6PPGT), EC 2.4.1.216
   phosphate + alpha,alpha-Trehalose 6-phosphate <-> D-Glucose 1-phosphate + D-Glucose 6-phosphate  (cytoplasm)
   Genes: g.24585.CDS.1883
   MetaNetX MNXR70913

9. 3 phospho D glyceroyl phosphate alpha D glucose 1 phosphate 6 phosphotransferase (G16BPS)
   3-Phospho-D-glyceroyl phosphate + D-Glucose 1-phosphate <-> 3-Phospho-D-glycerate + Alpha-D-Glucose 1,6-bisphosphate  (cytoplasm)
   Genes: g.24585.CDS.1636
   MetaNetX MNXR33785

10. glycogen synthase (ADPGlc) (GLCS1), EC 2.4.1.21
   ADP alpha-D-glucoside(2-) -> ADP + Glycogen + H+  (cytoplasm)
   Genes: g.24585.CDS.191
   MetaNetX MNXR80378

11. glycogen phosphorylase (GLCP)
   Glycogen + phosphate -> D-Glucose 1-phosphate  (cytoplasm)
   Genes: g.24585.CDS.590
   MetaNetX MNXR93939

12. Isomaltose 6-alpha-D-glucanohydrolase (ISOMALT), EC 3.2.1.10
   H2O + Isomaltose, Brachiose -> 2 D-glucose  (cytoplasm)
   Genes: g.24585.CDS.3049 or g.24585.CDS.1525
   MetaNetX MNXR93734

13. Maltodextrin glucosidase (maltoheptaose) (MLTG5), EC 3.2.1.1
   H2O + maltoheptaose -> D-glucose + Maltohexaose  (cytoplasm)
   Genes: g.24585.CDS.3049 or g.24585.CDS.1525
   MetaNetX MNXR94230

14. Maltodextrin glucosidase (maltohexaose) (MLTG4), EC 3.2.1.1
   H2O + Maltohexaose -> D-glucose + maltopentaose  (cytoplasm)
   Genes: g.24585.CDS.1525 or g.24585.CDS.3049
   MetaNetX MNXR94229

15. Maltodextrin glucosidase (maltopentaose) (MLTG3), EC 3.2.1.1
   H2O + maltopentaose -> D-glucose + Maltotetraose  (cytoplasm)
   Genes: g.24585.CDS.3049 or g.24585.CDS.1525
   MetaNetX MNXR93798

16. Maltodextrin glucosidase (maltotetraose) (MLTG2), EC 3.2.1.1
   H2O + Maltotetraose -> D-glucose + maltotriose  (cytoplasm)
   Genes: g.24585.CDS.1525 or g.24585.CDS.3049
   MetaNetX MNXR94228

17. Maltodextrin Glucosidase (Maltotriose) (MLTG1), EC 3.2.1.20
   H2O + maltotriose -> D-glucose + Maltose  (cytoplasm)
   Genes: g.24585.CDS.1525 or g.24585.CDS.3049
   MetaNetX MNXR101619

18. Alpha-Glucosidase (MALT), EC 3.2.1.20
   H2O + Maltose -> 2 D-glucose  (cytoplasm)
   Genes: g.24585.CDS.3049 or g.24585.CDS.1525 or g.24585.CDS.1532
   KEGG R00028; MetaNetX MNXR101350

19. maltose O-acetyltransferase (MALTATr), EC 2.3.1.79
   Acetyl-CoA + Maltose <-> Acetyl-maltose + CoA  (cytoplasm)
   Genes: g.24585.CDS.2984
   MetaNetX MNXR3392

20. trehalose-6-phosphate hydrolase (TRE6PH), EC 3.2.1.93
   H2O + alpha,alpha-Trehalose 6-phosphate -> D-Glucose 6-phosphate + D-glucose  (cytoplasm)
   Genes: g.24585.CDS.1577
   MetaNetX MNXR93690